Path2Models BMID000000141973: Pantothenate and CoA biosynthesis
Organism: Rickettsia parkeri (strain Portsmouth)
3 reactions and 3 genes.
The model assigns no subsystems; reactions are grouped by the KEGG pathway of their KEGG reaction, so a group may be only a fragment of its pathway. Arrows are two-way because the pipeline did not curate directions.

reaction | equation | compartment | EC | gene rule | PMID
MNXR32586_i: L-Valine:2-oxoglutarate aminotransferase | 3-methyl-2-oxobutanoate + L-glutamate <=> L-valine zwitterion + 2-oxoglutarate | intracellular | 2.6.1.42, 2.6.1.6 | MC1_03355 | -
MNXR1772_i: ATP:dephospho-CoA 3'-phosphotransferase | H(+) + CoA + ADP <=> ATP + 3'-dephospho-CoA(2-) | intracellular | 2.7.1.24 | MC1_06205 | -
MNXR35618_i: CoA:apo-[acyl-carrier-protein] pantetheinephosphotransferase | CoA + apo-[acyl-carrier protein] <=> adenosine 3',5'-bisphosphate + holo-[acyl-carrier protein] | intracellular | 2.7.8.-, 2.7.8.7 | MC1_04950 | -

Genes: MC1_03355, MC1_06205, MC1_04950